Glutathione metabolism in Leucosporidium creatinivorum

Class: Sulfur metabolism. Proteins placed by automatic annotation (unreviewed entries).

Member: gamma-glutamyltransferase (EC 2.3.2.2); glutathione gamma-glutamate hydrolase (EC 3.4.19.13). Genes: BCR35DRAFT_311473 (A0A1Y2BXI4), BCR35DRAFT_302308 (A0A1Y2FWG4)
  an N-terminal (5-L-glutamyl)-[peptide] + an alpha-amino acid = 5-L-glutamyl amino acid + an N-terminal L-alpha-aminoacyl-[peptide] [RHEA:23904]
  glutathione + H2O = L-cysteinylglycine + L-glutamate [RHEA:28807]
  an S-substituted glutathione + H2O = an S-substituted L-cysteinylglycine + L-glutamate [RHEA:59468]
